Lipoic acid metabolism - Crotalus tigris (Tiger rattlesnake)
KEGG pathway ctig00785
Organism: Crotalus tigris (Tiger rattlesnake) (Eukaryotes > Animals > Reptiles > Squamata)
The steps and any description are KEGG's general ones. This genome's genes are matched to them by orthology.
Class: Metabolism > Metabolism of cofactors and vitamins

Pyruvate oxidation, pyruvate => acetyl-CoA (module M00307, complete in this genome)
1) Pyruvate + Thiamin diphosphate => 2-(alpha-Hydroxyethyl)thiamine diphosphate. Pyruvate + Thiamin diphosphate <=> 2-(alpha-Hydroxyethyl)thiamine diphosphate + CO2 (R00014, EC 1.2.4.1). Catalysed by pyruvate dehydrogenase E1 component subunit alpha: PDHA1 (120314287); pyruvate dehydrogenase E1 component subunit beta: PDHB (120300524).
2) 2-(alpha-Hydroxyethyl)thiamine diphosphate + Enzyme N6-(lipoyl)lysine <=> [Dihydrolipoyllysine-residue acetyltransferase] S-acetyldihydrolipoyllysine + Thiamin diphosphate (R03270, EC 1.2.4.1). Catalysed by pyruvate dehydrogenase E1 component subunit alpha: PDHA1; pyruvate dehydrogenase E1 component subunit beta: PDHB.
3) [Dihydrolipoyllysine-residue acetyltransferase] S-acetyldihydrolipoyllysine => Acetyl-CoA + Enzyme N6-(dihydrolipoyl)lysine. Acetyl-CoA + Enzyme N6-(dihydrolipoyl)lysine <=> CoA + [Dihydrolipoyllysine-residue acetyltransferase] S-acetyldihydrolipoyllysine (R02569, EC 2.3.1.12). Catalysed by pyruvate dehydrogenase E2 component (dihydrolipoyllysine-residue acetyltransferase): DLAT (120311257).
  Alternative to steps 1-3: Pyruvate => Acetyl-CoA. Pyruvate + CoA + NAD+ <=> Acetyl-CoA + CO2 + NADH + H+ (R00209, EC 1.2.1.104). Catalysed by pyruvate dehydrogenase E1 component subunit alpha: PDHA1; pyruvate dehydrogenase E1 component subunit beta: PDHB; dihydrolipoyl dehydrogenase: DLD (120313017); pyruvate dehydrogenase E2 component (dihydrolipoyllysine-residue acetyltransferase): DLAT.
4) Enzyme N6-(dihydrolipoyl)lysine <=> Enzyme N6-(lipoyl)lysine. Enzyme N6-(dihydrolipoyl)lysine + NAD+ <=> Enzyme N6-(lipoyl)lysine + NADH + H+ (R07618, EC 1.8.1.4). Catalysed by dihydrolipoyl dehydrogenase: DLD.

Glycine cleavage system (module M00621, complete in this genome)
1) Glycine + Lipoylprotein <=> [Protein]-S8-aminomethyldihydrolipoyllysine + CO2 (R03425, EC 1.4.4.2). Catalysed by glycine cleavage system P protein (glycine dehydrogenase): GLDC (120313824).
2) [Protein]-S8-aminomethyldihydrolipoyllysine + Tetrahydrofolate <=> Dihydrolipoylprotein + 5,10-Methylenetetrahydrofolate + Ammonia (R04125, EC 2.1.2.10). Catalysed by glycine cleavage system T protein (aminomethyltransferase): AMT (120304002).
3) Dihydrolipoylprotein <=> Lipoylprotein. Dihydrolipoylprotein + NAD+ <=> Lipoylprotein + NADH + H+ (R03815, EC 1.8.1.4). Catalysed by dihydrolipoyl dehydrogenase: DLD.
4) From the substrate of step 2: Glycine + Tetrahydrofolate => Ammonia + 5,10-Methylenetetrahydrofolate. Glycine + Tetrahydrofolate + NAD+ <=> 5,10-Methylenetetrahydrofolate + Ammonia + CO2 + NADH + H+ (R01221, EC 1.4.1.27). Catalysed by glycine cleavage system P protein (glycine dehydrogenase): GLDC; dihydrolipoyl dehydrogenase: DLD; glycine cleavage system T protein (aminomethyltransferase): AMT; glycine cleavage system H protein: GCSH (120312587).

Lipoic acid biosynthesis, animals and bacteria, octanoyl-ACP => dihydrolipoyl-H => dihydrolipoyl-E2 (module M00883, complete in this genome)
1) Octanoyl-[acp] => [Glycine cleavage system H]-N6-octanoyl-L-lysine. Octanoyl-[acp] + Glycine cleavage system H <=> [Glycine cleavage system H]-N6-octanoyl-L-lysine + Acyl-carrier protein (R12428, EC 2.3.1.181). Catalysed by lipoyl(octanoyl) transferase 2: LIPT2 (120313716).
2) [Glycine cleavage system H]-N6-octanoyl-L-lysine => Dihydrolipoylprotein. [Glycine cleavage system H]-N6-octanoyl-L-lysine + [Fe-S] cluster scaffold protein carrying a [4Fe-4S]2+ cluster + 2 S-Adenosyl-L-methionine + 2 Reduced [2Fe-2S] ferredoxin + 8 H+ <=> Dihydrolipoylprotein + [Fe-S] cluster scaffold protein + 2 Hydrogen sulfide + 4 Fe2+ + 2 L-Methionine + 2 5'-Deoxyadenosine + 2 Oxidized [2Fe-2S] ferredoxin (R12424, EC 2.8.1.8). Catalysed by lipoyl synthase: LIAS (120299935), 120309758.
3) Dihydrolipoylprotein => Enzyme N6-(dihydrolipoyl)lysine. Dihydrolipoylprotein + Lipoyl-carrier protein E2 <=> Glycine cleavage system H + Enzyme N6-(dihydrolipoyl)lysine (R12432, EC 2.3.1.204). Catalysed by lipoyltransferase 1: LIPT1 (120306777).

Lipoic acid biosynthesis, plants and bacteria, octanoyl-ACP => dihydrolipoyl-E2/H (module M00881, partly present)
1) Octanoyl-[acp] => [Lipoyl-carrier protein E2]-N6-octanoyl-L-lysine. Octanoyl-[acp] + Lipoyl-carrier protein E2 <=> [Lipoyl-carrier protein E2]-N6-octanoyl-L-lysine + Acyl-carrier protein (R12427, EC 2.3.1.181). Catalysed by lipoyltransferase 1: LIPT1.
2) [Lipoyl-carrier protein E2]-N6-octanoyl-L-lysine => Enzyme N6-(dihydrolipoyl)lysine. [Lipoyl-carrier protein E2]-N6-octanoyl-L-lysine + [Fe-S] cluster scaffold protein carrying a [4Fe-4S]2+ cluster + 2 S-Adenosyl-L-methionine + 2 Reduced [2Fe-2S] ferredoxin + 8 H+ <=> Enzyme N6-(dihydrolipoyl)lysine + [Fe-S] cluster scaffold protein + 2 Hydrogen sulfide + 4 Fe2+ + 2 L-Methionine + 2 5'-Deoxyadenosine + 2 Oxidized [2Fe-2S] ferredoxin (R12423, EC 2.8.1.8). Catalysed by lipoyl synthase: LIAS, 120309758.
3) From the substrate of step 1: Octanoyl-[acp] => [Glycine cleavage system H]-N6-octanoyl-L-lysine. Reaction R12428 (LIPT2), as in step 1 of module M00883.
4) [Glycine cleavage system H]-N6-octanoyl-L-lysine => Dihydrolipoylprotein. Reaction R12424 (LIAS, 120309758), as in step 2 of module M00883.

Further reactions
  Links Enzyme N6-(dihydrolipoyl)lysine + 2-Methylpropanoyl-CoA and [Dihydrolipoyllysine-residue (2-methylpropanoyl)transferase] S-(2-methylpropanoyl)dihydrolipoyllysine. 2-Methylpropanoyl-CoA + Enzyme N6-(dihydrolipoyl)lysine <=> CoA + [Dihydrolipoyllysine-residue (2-methylpropanoyl)transferase] S-(2-methylpropanoyl)dihydrolipoyllysine (R02662, EC 2.3.1.168). Catalysed by 2-oxoisovalerate dehydrogenase E2 component (dihydrolipoyl transacylase): DBT (120310262).
  Links Enzyme N6-(dihydrolipoyl)lysine + (S)-2-Methylbutanoyl-CoA and [Dihydrolipoyllysine-residue (2-methylpropanoyl)transferase] S-(2-methylbutanoyl)dihydrolipoyllysine. (S)-2-Methylbutanoyl-CoA + Enzyme N6-(dihydrolipoyl)lysine <=> CoA + [Dihydrolipoyllysine-residue (2-methylpropanoyl)transferase] S-(2-methylbutanoyl)dihydrolipoyllysine (R03174, EC 2.3.1.168). Catalysed by 2-oxoisovalerate dehydrogenase E2 component (dihydrolipoyl transacylase): DBT.
  Links Enzyme N6-(dihydrolipoyl)lysine + 3-Methylbutanoyl-CoA and [Dihydrolipoyllysine-residue (2-methylpropanoyl)transferase] S-(3-methylbutanoyl)dihydrolipoyllysine. 3-Methylbutanoyl-CoA + Enzyme N6-(dihydrolipoyl)lysine <=> CoA + [Dihydrolipoyllysine-residue (2-methylpropanoyl)transferase] S-(3-methylbutanoyl)dihydrolipoyllysine (R04097, EC 2.3.1.168). Catalysed by 2-oxoisovalerate dehydrogenase E2 component (dihydrolipoyl transacylase): DBT.
  2-Oxoglutarate + Thiamin diphosphate => 3-Carboxy-1-hydroxypropyl-ThPP. 2-Oxoglutarate + Thiamin diphosphate <=> 3-Carboxy-1-hydroxypropyl-ThPP + CO2 (R00621, EC 1.2.4.2). Catalysed by 2-oxoglutarate dehydrogenase E1 component: OGDHL (120307985), OGDH (120314022).
  3-Carboxy-1-hydroxypropyl-ThPP + Enzyme N6-(lipoyl)lysine <=> [Dihydrolipoyllysine-residue succinyltransferase] S-succinyldihydrolipoyllysine + Thiamin diphosphate (R03316, EC 1.2.4.2). Catalysed by 2-oxoglutarate dehydrogenase E1 component: OGDHL, OGDH.
  Links Thiamin diphosphate + 3-Methyl-2-oxobutanoic acid and 2-Methyl-1-hydroxypropyl-ThPP. 3-Methyl-2-oxobutanoic acid + Thiamin diphosphate <=> 2-Methyl-1-hydroxypropyl-ThPP + CO2 (R07599, EC 1.2.4.4). Catalysed by 2-oxoisovalerate dehydrogenase E1 component subunit alpha: BCKDHA (120319848); 2-oxoisovalerate dehydrogenase E1 component subunit beta: BCKDHB (120304186).
  Links 2-Methyl-1-hydroxypropyl-ThPP + Enzyme N6-(lipoyl)lysine and Thiamin diphosphate + [Dihydrolipoyllysine-residue (2-methylpropanoyl)transferase] S-(2-methylpropanoyl)dihydrolipoyllysine. 2-Methyl-1-hydroxypropyl-ThPP + Enzyme N6-(lipoyl)lysine <=> [Dihydrolipoyllysine-residue (2-methylpropanoyl)transferase] S-(2-methylpropanoyl)dihydrolipoyllysine + Thiamin diphosphate (R07600, EC 1.2.4.4). Catalysed by 2-oxoisovalerate dehydrogenase E1 component subunit alpha: BCKDHA; 2-oxoisovalerate dehydrogenase E1 component subunit beta: BCKDHB.
  Links Thiamin diphosphate + 4-Methyl-2-oxopentanoate and 3-Methyl-1-hydroxybutyl-ThPP. 4-Methyl-2-oxopentanoate + Thiamin diphosphate <=> 3-Methyl-1-hydroxybutyl-ThPP + CO2 (R07601, EC 1.2.4.4). Catalysed by 2-oxoisovalerate dehydrogenase E1 component subunit alpha: BCKDHA; 2-oxoisovalerate dehydrogenase E1 component subunit beta: BCKDHB.
  Links 3-Methyl-1-hydroxybutyl-ThPP + Enzyme N6-(lipoyl)lysine and Thiamin diphosphate + [Dihydrolipoyllysine-residue (2-methylpropanoyl)transferase] S-(3-methylbutanoyl)dihydrolipoyllysine. 3-Methyl-1-hydroxybutyl-ThPP + Enzyme N6-(lipoyl)lysine <=> [Dihydrolipoyllysine-residue (2-methylpropanoyl)transferase] S-(3-methylbutanoyl)dihydrolipoyllysine + Thiamin diphosphate (R07602, EC 1.2.4.4). Catalysed by 2-oxoisovalerate dehydrogenase E1 component subunit alpha: BCKDHA; 2-oxoisovalerate dehydrogenase E1 component subunit beta: BCKDHB.
  Links Thiamin diphosphate + (S)-3-Methyl-2-oxopentanoic acid and 2-Methyl-1-hydroxybutyl-ThPP. (S)-3-Methyl-2-oxopentanoic acid + Thiamin diphosphate <=> 2-Methyl-1-hydroxybutyl-ThPP + CO2 (R07603, EC 1.2.4.4). Catalysed by 2-oxoisovalerate dehydrogenase E1 component subunit alpha: BCKDHA; 2-oxoisovalerate dehydrogenase E1 component subunit beta: BCKDHB.
  Links 2-Methyl-1-hydroxybutyl-ThPP + Enzyme N6-(lipoyl)lysine and Thiamin diphosphate + [Dihydrolipoyllysine-residue (2-methylpropanoyl)transferase] S-(2-methylbutanoyl)dihydrolipoyllysine. 2-Methyl-1-hydroxybutyl-ThPP + Enzyme N6-(lipoyl)lysine <=> [Dihydrolipoyllysine-residue (2-methylpropanoyl)transferase] S-(2-methylbutanoyl)dihydrolipoyllysine + Thiamin diphosphate (R07604, EC 1.2.4.4). Catalysed by 2-oxoisovalerate dehydrogenase E1 component subunit alpha: BCKDHA; 2-oxoisovalerate dehydrogenase E1 component subunit beta: BCKDHB.
  Thiamin diphosphate + 2-Oxoadipate => 4-Carboxy-1-hydroxybutyryl-ThPP. 2-Oxoadipate + Thiamin diphosphate <=> 4-Carboxy-1-hydroxybutyryl-ThPP + CO2 (R13166, EC 1.2.4.-). Catalysed by 2-oxoadipate dehydrogenase E1 component: DHTKD1 (120314440).
  4-Carboxy-1-hydroxybutyryl-ThPP + Enzyme N6-(lipoyl)lysine <=> [Dihydrolipoyllysine-residue succinyltransferase] S-glutaryldihydrolipoyllysine + Thiamin diphosphate (R13167, EC 1.2.4.-). Catalysed by 2-oxoadipate dehydrogenase E1 component: DHTKD1.
  [Dihydrolipoyllysine-residue succinyltransferase] S-glutaryldihydrolipoyllysine => Enzyme N6-(dihydrolipoyl)lysine + Glutaryl-CoA. Glutaryl-CoA + Enzyme N6-(dihydrolipoyl)lysine <=> CoA + [Dihydrolipoyllysine-residue succinyltransferase] S-glutaryldihydrolipoyllysine (R02571, EC 2.3.1.61). Catalysed by 2-oxoglutarate dehydrogenase E2 component (dihydrolipoamide succinyltransferase): 120309844, DLST (120311776).
  [Dihydrolipoyllysine-residue succinyltransferase] S-succinyldihydrolipoyllysine => Succinyl-CoA + Enzyme N6-(dihydrolipoyl)lysine. Succinyl-CoA + Enzyme N6-(dihydrolipoyl)lysine <=> CoA + [Dihydrolipoyllysine-residue succinyltransferase] S-succinyldihydrolipoyllysine (R02570, EC 2.3.1.61). Catalysed by 2-oxoglutarate dehydrogenase E2 component (dihydrolipoamide succinyltransferase): 120309844, DLST.
  Lipoyl-AMP => Enzyme N6-(lipoyl)lysine. Lipoyl-AMP + Lipoyl-carrier protein E2 <=> Enzyme N6-(lipoyl)lysine + AMP (R12450). Catalysed by lipoyltransferase 1: LIPT1.

Modules complete in this genome
  Glycine cleavage system (M00621)
  Pyruvate oxidation, pyruvate => acetyl-CoA (M00307)
  Lipoic acid biosynthesis, eukaryotes, octanoyl-ACP => dihydrolipoyl-H (M00882)
  Lipoic acid biosynthesis, animals and bacteria, octanoyl-ACP => dihydrolipoyl-H => dihydrolipoyl-E2 (M00883)
